Organism: Mus musculus (translated from human by orthology)
Evidence: text mining, prediction, high-throughput screens or automatic expansion of pathway diagrams; not curated as such by hand

Text-mined or predicted regulation:
Transcription factors without a cited paper, each regulates transcription of [this gene product]: Bcl3, Gabpa [ENCODE-proximal]; Ctcf [ENCODE-proximal, HOCOMOCO, JASPAR, PAZAR, DoRothEA confidence C]; Egr1, Stat1, Tfap2c [PAZAR, DoRothEA confidence D]

Target: Ajm1
Identifier: A2AJA9
Protein name: Apical junction component 1 homolog